External stimuli response > symbiont > solute transport > lipid transporter (STR)
Panicum hallii, MapMan bin assignment (PLAZA 5.0)

Identifier: 26.10.4.1
Parent bin: External stimuli response > symbiont > solute transport

Genes assigned to this bin (2):
- Pahal.6G133900
- Pahal.5G189900
